# Glycolysis / Gluconeogenesis - Microbulbifer sp. THAF38
KEGG pathway mict00010
Organism: Microbulbifer sp. THAF38 (Prokaryotes > Bacteria > other Gammaproteobacteria > Microbulbifer)
The steps and any description are KEGG's general ones. This genome's genes are matched to them by orthology.
Class: Metabolism > Carbohydrate metabolism

Glycolysis (Embden-Meyerhof pathway), glucose => pyruvate (module M00001, complete in this genome)
(1) alpha-D-Glucose => alpha-D-Glucose 6-phosphate. ATP + alpha-D-Glucose <=> ADP + alpha-D-Glucose 6-phosphate (R01786, EC 2.7.1.2). Catalysed by glucokinase: glk (FIU95_18630).
(2) alpha-D-Glucose 6-phosphate <=> D-Fructose 6-phosphate (R13199, EC 5.3.1.9). Catalysed by glucose-6-phosphate isomerase: pgi (FIU95_04555).
(3) D-Fructose 6-phosphate => D-Fructose 1,6-bisphosphate. ATP + D-Fructose 6-phosphate <=> ADP + D-Fructose 1,6-bisphosphate (R00756, EC 2.7.1.11). Catalysed by ATP-dependent phosphofructokinase / diphosphate-dependent phosphofructokinase: pfp (FIU95_16580).
(4) D-Fructose 1,6-bisphosphate <=> Glycerone phosphate + D-Glyceraldehyde 3-phosphate (R01068, EC 4.1.2.13). Catalysed by fructose-bisphosphate aldolase, class I: fda1 (FIU95_05965); fructose-bisphosphate aldolase, class II: fda2 (FIU95_19530).
(5) Glycerone phosphate <=> D-Glyceraldehyde 3-phosphate. D-Glyceraldehyde 3-phosphate <=> Glycerone phosphate (R01015, EC 5.3.1.1). Catalysed by triosephosphate isomerase (TIM): tpiA (FIU95_16990).
(6) D-Glyceraldehyde 3-phosphate <=> 3-Phospho-D-glyceroyl phosphate. D-Glyceraldehyde 3-phosphate + Orthophosphate + NAD+ <=> 3-Phospho-D-glyceroyl phosphate + NADH + H+ (R01061, EC 1.2.1.12). Catalysed by glyceraldehyde 3-phosphate dehydrogenase (phosphorylating): gap1 (FIU95_08795), gap3 (FIU95_16155).
(7) 3-Phospho-D-glyceroyl phosphate <=> 3-Phospho-D-glycerate. ATP + 3-Phospho-D-glycerate <=> ADP + 3-Phospho-D-glyceroyl phosphate (R01512, EC 2.7.2.3). Catalysed by phosphoglycerate kinase: pgk (FIU95_19535).
(8) 3-Phospho-D-glycerate <=> 2-Phospho-D-glycerate. 2-Phospho-D-glycerate <=> 3-Phospho-D-glycerate (R01518, EC 5.4.2.11, 5.4.2.12). Catalysed by 2,3-bisphosphoglycerate-independent phosphoglycerate mutase: gpmI (FIU95_20115); 2,3-bisphosphoglycerate-dependent phosphoglycerate mutase: FIU95_18315.
(9) 2-Phospho-D-glycerate <=> Phosphoenolpyruvate. 2-Phospho-D-glycerate <=> Phosphoenolpyruvate + H2O (R00658, EC 4.2.1.11). Catalysed by enolase 1/2/3: eno (FIU95_14890).
(10) Phosphoenolpyruvate => Pyruvate. ATP + Pyruvate <=> ADP + Phosphoenolpyruvate (R00200, EC 2.7.1.40). Catalysed by pyruvate kinase: pykA1 (FIU95_16150), pykA2 (FIU95_20070).

Pyruvate oxidation, pyruvate => acetyl-CoA (module M00307, complete in this genome)
(1) Pyruvate + Thiamin diphosphate => 2-(alpha-Hydroxyethyl)thiamine diphosphate. Pyruvate + Thiamin diphosphate <=> 2-(alpha-Hydroxyethyl)thiamine diphosphate + CO2 (R00014, EC 1.2.4.1, 4.1.1.1). Catalysed by pyruvate dehydrogenase E1 component: aceE (FIU95_03755); pyruvate decarboxylase: pdc (FIU95_19035).
(2) 2-(alpha-Hydroxyethyl)thiamine diphosphate + Enzyme N6-(lipoyl)lysine <=> [Dihydrolipoyllysine-residue acetyltransferase] S-acetyldihydrolipoyllysine + Thiamin diphosphate (R03270, EC 1.2.4.1). Catalysed by pyruvate dehydrogenase E1 component: aceE.
(3) [Dihydrolipoyllysine-residue acetyltransferase] S-acetyldihydrolipoyllysine <=> Acetyl-CoA + Enzyme N6-(dihydrolipoyl)lysine. Acetyl-CoA + Enzyme N6-(dihydrolipoyl)lysine <=> CoA + [Dihydrolipoyllysine-residue acetyltransferase] S-acetyldihydrolipoyllysine (R02569, EC 2.3.1.12). Catalysed by pyruvate dehydrogenase E2 component (dihydrolipoyllysine-residue acetyltransferase): aceF (FIU95_03760).
* Alternative to steps 1-3: Pyruvate => Acetyl-CoA. Pyruvate + CoA + NAD+ <=> Acetyl-CoA + CO2 + NADH + H+ (R00209, EC 1.2.1.104). Catalysed by pyruvate dehydrogenase E1 component: aceE; dihydrolipoyl dehydrogenase: lpd (FIU95_15260); pyruvate dehydrogenase E2 component (dihydrolipoyllysine-residue acetyltransferase): aceF.
(4) Enzyme N6-(dihydrolipoyl)lysine <=> Enzyme N6-(lipoyl)lysine. Enzyme N6-(dihydrolipoyl)lysine + NAD+ <=> Enzyme N6-(lipoyl)lysine + NADH + H+ (R07618, EC 1.8.1.4). Catalysed by dihydrolipoyl dehydrogenase: lpd.

Further reactions
* Oxaloacetate => Phosphoenolpyruvate. ATP + Oxaloacetate <=> ADP + Phosphoenolpyruvate + CO2 (R00341, EC 4.1.1.49). Catalysed by phosphoenolpyruvate carboxykinase (ATP): pckA (FIU95_19825).
* beta-D-Glucose => beta-D-Glucose 6-phosphate. ATP + beta-D-Glucose <=> ADP + beta-D-Glucose 6-phosphate (R01600, EC 2.7.1.2). Catalysed by glucokinase: glk.
* alpha-D-Glucose 6-phosphate <=> beta-D-Glucose 6-phosphate (R02739, EC 5.3.1.9). Catalysed by glucose-6-phosphate isomerase: pgi.
* alpha-D-Glucose 6-phosphate <=> beta-D-Fructose 6-phosphate (R02740, EC 5.3.1.9). Catalysed by glucose-6-phosphate isomerase: pgi.
* D-Fructose 6-phosphate <=> D-Fructose 1,6-bisphosphate. Diphosphate + D-Fructose 6-phosphate <=> Orthophosphate + D-Fructose 1,6-bisphosphate (R00764, EC 2.7.1.90). Catalysed by ATP-dependent phosphofructokinase / diphosphate-dependent phosphofructokinase: pfp.
* Pyruvate <=> Phosphoenolpyruvate. ATP + Pyruvate + H2O <=> AMP + Phosphoenolpyruvate + Orthophosphate (R00199, EC 2.7.9.2). Catalysed by pyruvate, water dikinase: ppsA (FIU95_09165).
* Acetate => Acetyl-CoA. ATP + Acetate + CoA <=> AMP + Diphosphate + Acetyl-CoA (R00235, EC 6.2.1.1). Catalysed by acetyl-CoA synthetase: acsA1 (FIU95_01485).
* 2-(alpha-Hydroxyethyl)thiamine diphosphate => Acetaldehyde. Acetaldehyde + Thiamin diphosphate <=> 2-(alpha-Hydroxyethyl)thiamine diphosphate (R00755, EC 4.1.1.1). Catalysed by pyruvate decarboxylase: pdc.
* Acetaldehyde <=> Acetate. Acetaldehyde + NAD+ + H2O <=> Acetate + NADH + H+ (R00710, EC 1.2.1.3). Catalysed by aldehyde dehydrogenase (NAD+): alkH (FIU95_05440), ald2 (FIU95_14300).
* Ethanol <=> Acetaldehyde. Ethanol + NADP+ <=> Acetaldehyde + NADPH + H+ (R00746, EC 1.1.1.2). Catalysed by alcohol/geraniol dehydrogenase (NADP+): ahr (FIU95_07485).
* Ethanol <=> Acetaldehyde. Ethanol + NAD+ <=> Acetaldehyde + NADH + H+ (R00754, EC 1.1.1.1). Catalysed by S-(hydroxymethyl)glutathione dehydrogenase / alcohol dehydrogenase: frmA (FIU95_17590).
* D-Glucose 1-phosphate <=> alpha-D-Glucose 6-phosphate (R00959, EC 5.4.2.2). Catalysed by phosphomannomutase / phosphoglucomutase: algC2 (FIU95_20635).

Modules complete in this genome
* Glycolysis, core module involving three-carbon compounds (M00002)
* Glycolysis (Embden-Meyerhof pathway), glucose => pyruvate (M00001)
* Pyruvate oxidation, pyruvate => acetyl-CoA (M00307)
